A KEGG organism pathway
Organism: Xanthomonas campestris pv. campestris ATCC 33913 (Prokaryotes > Bacteria > other Gammaproteobacteria > Xanthomonas)
Derived from the reference map by orthology, which does not show that the pathway is active here.

[Reactions]
* 1D-myo-Inositol 3-phosphate => myo-Inositol. 1D-myo-Inositol 3-phosphate + H2O <=> myo-Inositol + Orthophosphate (R01187, EC 3.1.3.25). Catalysed by myo-inositol-1(or 4)-monophosphatase: suhB (XCC2277).
* 1-Phosphatidyl-D-myo-inositol => Inositol 1-phosphate. 1-Phosphatidyl-D-myo-inositol + H2O <=> Inositol 1-phosphate + 1,2-Diacyl-sn-glycerol (R03332, EC 3.1.4.3). Catalysed by phospholipase C: XCC0947, plcN (XCC3037).
* Inositol 1-phosphate => myo-Inositol. Inositol 1-phosphate + H2O <=> myo-Inositol + Orthophosphate (R01185, EC 3.1.3.25). Catalysed by myo-inositol-1(or 4)-monophosphatase: suhB.
* 3-Oxopropanoate => Acetyl-CoA. 3-Oxopropanoate + CoA + NAD+ <=> Acetyl-CoA + CO2 + NADH + H+ (R00705, EC 1.2.1.18, 1.2.1.27). Catalysed by malonate-semialdehyde dehydrogenase (acetylating) / methylmalonate-semialdehyde dehydrogenase: mmsA (XCC1260).
* 3-Oxopropanoate => Acetyl-CoA. 3-Oxopropanoate + CoA + NADP+ <=> Acetyl-CoA + CO2 + NADPH + H+ (R00706, EC 1.2.1.18). Catalysed by malonate-semialdehyde dehydrogenase (acetylating) / methylmalonate-semialdehyde dehydrogenase: mmsA.
* Glycerone phosphate => D-Glyceraldehyde 3-phosphate. D-Glyceraldehyde 3-phosphate <=> Glycerone phosphate (R01015, EC 5.3.1.1). Catalysed by triosephosphate isomerase (TIM): tpiA (XCC2531).
* myo-Inositol 4-phosphate => myo-Inositol. myo-Inositol 4-phosphate + H2O <=> myo-Inositol + Orthophosphate (R01186, EC 3.1.3.25). Catalysed by myo-inositol-1(or 4)-monophosphatase: suhB.
* Phytic acid => D-myo-Inositol 1,2,4,5,6-pentakisphosphate. Phytic acid + H2O <=> D-myo-Inositol 1,2,4,5,6-pentakisphosphate + Orthophosphate (R03371, EC 3.1.3.8). Catalysed by 3-phytase: XCC2384.
* Phytic acid => Inositol 1,2,3,5,6-pentakisphosphate. Phytic acid + H2O <=> Inositol 1,2,3,5,6-pentakisphosphate + Orthophosphate (R03372, EC 3.1.3.26). Catalysed by 4-phytase / acid phosphatase: appA (XCC0760).

[Compounds on the reference map, across all species]
Acetyl-CoA; D-Glucose 6-phosphate; Glycerone phosphate; D-Glyceraldehyde 3-phosphate; myo-Inositol; D-Glucuronate; 3-Oxopropanoate; D-Tagaturonate; 1,2-Diacyl-sn-glycerol; 2,4,6/3,5-Pentahydroxycyclohexanone; Inositol 1-phosphate; 1-Phosphatidyl-D-myo-inositol; Phytic acid; 1D-myo-Inositol 1,4-bisphosphate; 1D-myo-Inositol 1,3,4-trisphosphate; D-myo-Inositol 1,4,5-trisphosphate; 1D-myo-Inositol 1,3,4,5-tetrakisphosphate; 1-Phosphatidyl-1D-myo-inositol 4-phosphate; 1D-myo-Inositol 1,3,4,5,6-pentakisphosphate; myo-Inositol 4-phosphate; D-Bornesitol; L-Bornesitol; 1D-myo-Inositol 3-phosphate; D-myo-Inositol 1,3-bisphosphate; D-myo-Inositol 3,4-bisphosphate; 3D-3,5/4-Trihydroxycyclohexane-1,2-dione; 1D-myo-Inositol 1,3,4,6-tetrakisphosphate; 1D-myo-Inositol 3,4,5,6-tetrakisphosphate; 1-Phosphatidyl-1D-myo-inositol 3-phosphate; D-myo-Inositol 1,2,4,5,6-pentakisphosphate; Inositol 1,2,3,5,6-pentakisphosphate; 1-Phosphatidyl-D-myo-inositol 4,5-bisphosphate; Phosphatidylinositol-3,4,5-trisphosphate; scyllo-Inositol; 2-Deoxy-5-keto-D-gluconic acid; 2-Deoxy-5-keto-D-gluconic acid 6-phosphate; 1-Phosphatidyl-1D-myo-inositol 3,4-bisphosphate; 1D-myo-Inositol 1,4,5,6-tetrakisphosphate; 1-Phosphatidyl-1D-myo-inositol 3,5-bisphosphate; 1-Phosphatidyl-1D-myo-inositol 5-phosphate; 5-Deoxy-D-glucuronate; CDP-1L-myo-inositol; Bis(1L-myo-inositol)-3,1'-phosphate 1-phosphate; 1D-chiro-Inositol; 1-Keto-D-chiro-inositol; 3-Dehydro-scyllo-inosose; 5-Dehydro-L-gluconate

Name of this pathway: Inositol phosphate metabolism - Xanthomonas campestris pv. campestris ATCC 33913
KEGG pathway xcc00562
Class: Metabolism > Carbohydrate metabolism

[Related pathways]
* Glycolysis / Gluconeogenesis; Citrate cycle (TCA cycle); Pentose and glucuronate interconversions; Glycerophospholipid metabolism
